Aminosugar metabolism in Capnocytophaga granulosa ATCC 51502
Subsystem of AGORA2 Capnocytophaga granulosa ATCC 51502, a genome-scale metabolic model of Capnocytophaga granulosa ATCC 51502, version 2.01. It holds 8 reactions and 8 genes.

1. Hexosaminidase, EC 3.2.1.52
   N,N-diacetylchitobiose + H2O <=> 2 N-acetyl-D-glucosamine  (cytosol)
   Genes: g.32240.CDS.309

2. N-Acetyl-D-glucosamine amidohydrolase
   N-acetyl-D-glucosamine + H2O => Acetate + D-Glucosamine  (cytosol)
   Genes: g.32240.CDS.166

3. Glutamine-Fructose-6-Phosphate Transaminase, EC 2.6.1.16
   D-Fructose 6-phosphate + L-glutamine => D-Glucosamine 6-phosphate + L-glutamate  (cytosol)
   Genes: 641143.3.1243.peg

4. UDP-N-Acetylglucosamine Diphosphorylase, EC 2.7.7.23
   N-Acetyl-D-glucosamine 1-phosphate + H+ + UTP => Diphosphate + UDP-N-acetyl-alpha-D-glucosamine(2-)  (cytosol)

5. UDP-N-Acetylglucosamine 4-Epimerase, EC 5.1.3.7
   UDP-N-acetyl-alpha-D-glucosamine(2-) <=> UDP-N-acetyl-D-galactosamine(2-)  (cytosol)
   Genes: g.32240.CDS.130 or g.32240.CDS.311

6. UDP-N-acetylglucosamine acyltransferase, EC 2.3.1.129
   (R)-3-Hydroxytetradecanoyl-[acyl-carrier protein] + UDP-N-acetyl-alpha-D-glucosamine(2-) <=> acyl carrier protein + UDP-3-O-(3-hydroxytetradecanoyl)-N-acetylglucosamine  (cytosol)
   Genes: g.32240.CDS.839

7. UDP-N-acetylglucosamine 1-carboxyvinyltransferase (EC 2.5.1.7)
   Phosphoenolpyruvate + UDP-N-acetyl-alpha-D-glucosamine(2-) <=> phosphate + UDP-N-acetyl-3-O-(1-carboxyvinyl)-D-glucosamine  (cytosol)
   Genes: g.32240.CDS.1487

8. UDPgalactopyranose mutase, EC 5.4.99.9
   UDP-D-galactose(2-) => UDP-D-galacto-1,4-furanose  (cytosol)
   Genes: g.32240.CDS.625

Genes: g.32240.CDS.166, g.32240.CDS.309, 641143.3.1243.peg, g.32240.CDS.130, g.32240.CDS.311, g.32240.CDS.839, g.32240.CDS.1487, g.32240.CDS.625